# Propanoate metabolism - Sphingobacterium spiritivorum
KEGG pathway sspi00640
Organism: Sphingobacterium spiritivorum (Prokaryotes > Bacteria > Bacteroidota > Sphingobacterium)
Derived from the reference map by orthology, which does not show that the pathway is active here.
Class: Metabolism > Carbohydrate metabolism

[Reactions]
* Propenoyl-CoA <=> 3-Hydroxypropionyl-CoA. 3-Hydroxypropionyl-CoA <=> Propenoyl-CoA + H2O (R03045, EC 4.2.1.17). Catalysed by 3-hydroxyacyl-CoA dehydrogenase / enoyl-CoA hydratase / 3-hydroxybutyryl-CoA epimerase: I6J01_17525.
* Oxaloacetate + Propanoyl-CoA <=> 2-Methylcitrate. 2-Methylcitrate + CoA <=> Propanoyl-CoA + Oxaloacetate + H2O (R00931, EC 2.3.3.5). Catalysed by 2-methylcitrate synthase: prpC (I6J01_17515).
* 2-Methylcitrate => (Z)-But-2-ene-1,2,3-tricarboxylate. 2-Methylcitrate <=> (Z)-But-2-ene-1,2,3-tricarboxylate + H2O (R04424, EC 4.2.1.79). Catalysed by 2-methylcitrate dehydratase: I6J01_17520.
* (Z)-But-2-ene-1,2,3-tricarboxylate <=> (2S,3R)-3-Hydroxybutane-1,2,3-tricarboxylate. (2S,3R)-3-Hydroxybutane-1,2,3-tricarboxylate <=> (Z)-But-2-ene-1,2,3-tricarboxylate + H2O (R04425, EC 4.2.1.99). Catalysed by aconitate hydratase 2 / 2-methylisocitrate dehydratase: I6J01_19145; aconitate hydratase A / 2-methylisocitrate dehydratase: acnA (I6J01_17015), I6J01_20160.
* (2S,3R)-3-Hydroxybutane-1,2,3-tricarboxylate <=> Succinate. (2S,3R)-3-Hydroxybutane-1,2,3-tricarboxylate <=> Pyruvate + Succinate (R00409, EC 4.1.3.30). Catalysed by methylisocitrate lyase: prpB (I6J01_17510).
* Propanoyl-CoA <=> Propionyladenylate. Propionyladenylate + CoA <=> AMP + Propanoyl-CoA (R00926, EC 6.2.1.1). Catalysed by acetyl-CoA synthetase: acs (I6J01_05425).
* Propionyladenylate <=> Propanoate. ATP + Propanoate <=> Diphosphate + Propionyladenylate (R01354, EC 6.2.1.1). Catalysed by acetyl-CoA synthetase: acs.
* Enzyme N6-(dihydrolipoyl)lysine => Enzyme N6-(lipoyl)lysine. Enzyme N6-(dihydrolipoyl)lysine + NAD+ <=> Enzyme N6-(lipoyl)lysine + NADH + H+ (R07618, EC 1.8.1.4). Catalysed by dihydrolipoyl dehydrogenase: lpdA (I6J01_11795), lpdA (I6J01_11810).
* Acetyl-CoA => Malonyl-CoA. ATP + Acetyl-CoA + HCO3- <=> ADP + Orthophosphate + Malonyl-CoA (R00742, EC 6.4.1.2). Catalysed by acetyl-CoA carboxylase, biotin carboxylase subunit: accC (I6J01_04505); acetyl-CoA carboxylase carboxyl transferase subunit alpha: I6J01_15430; acetyl-CoA carboxylase carboxyl transferase subunit beta: I6J01_11630; acetyl-CoA carboxylase biotin carboxyl carrier protein: accB (I6J01_04500).
* Succinate <=> Succinyl-CoA. ATP + Succinate + CoA <=> ADP + Orthophosphate + Succinyl-CoA (R00405, EC 6.2.1.5). Catalysed by succinyl-CoA synthetase alpha subunit: sucD (I6J01_04880); succinyl-CoA synthetase beta subunit: sucC (I6J01_11765).
* Glycerone phosphate => Methylglyoxal. Glycerone phosphate <=> Methylglyoxal + Orthophosphate (R01016, EC 4.2.3.3). Catalysed by methylglyoxal synthase: I6J01_00185.

[Modules complete in this genome]
* Methylcitrate cycle (M00982)
